A KEGG organism pathway
Organism: Peribacillus muralis (Prokaryotes > Bacteria > Bacilli > Peribacillus)
Projected from a reference pathway through KEGG orthologs, so not all of it need apply to this organism.

Reactions:
* 4-Methylcatechol => 2-Hydroxy-5-methyl-cis,cis-muconic semialdehyde. 4-Methylcatechol + Oxygen <=> 2-Hydroxy-5-methyl-cis,cis-muconic semialdehyde (R05295, EC 1.13.11.2). Catalysed by catechol 2,3-dioxygenase: ABE28_018010.
* 2-Hydroxy-5-methyl-cis,cis-muconate <=> 2-Oxo-5-methyl-cis-muconate (R05389, EC 5.3.2.6). Catalysed by 4-oxalocrotonate tautomerase: ABE28_023075.
* 2,3-Dihydroxytoluene => 2-Hydroxy-6-keto-2,4-heptadienoate. 2,3-Dihydroxytoluene + Oxygen <=> 2-Hydroxy-6-keto-2,4-heptadienoate (R04089, EC 1.13.11.2). Catalysed by catechol 2,3-dioxygenase: ABE28_018010.

Name of this pathway: Xylene degradation - Peribacillus muralis
KEGG pathway bmur00622
Class: Metabolism > Xenobiotics biodegradation and metabolism
